Xylan degradation in Micromonospora chersina

Class: Glycan degradation. Proteins placed by automatic annotation (unreviewed entries).

Other members. Genes: GA0070603_2108 (A0A1C6UPP2)
